Purine biosynthesis in endosymbiont of unidentified scaly snail isolate Monju

Genome GCF_000801295.1 (Gammaproteobacteria); 15 of 20 orthologous groups present.

- PurF, Glutamine phosphoribosylpyrophosphate amidotransferase (COG0034; EC 2.4.2.14): EBS_RS06335 (WP_043107841.1, 506 aa)
- PurD, Phosphoribosylamine-glycine ligase (COG0151; EC 6.3.4.13): EBS_RS10340 (WP_043108596.1, 432 aa)
- PurN, Folate-dependent phosphoribosylglycinamide formyltransferase (COG0299; EC 2.1.2.2): EBS_RS03825 (WP_043107421.1, 221 aa)
- PurL1, Phosphoribosylformylglycinamidine (FGAM) synthase, synthetase domain (COG0046; EC 6.3.5.3): EBS_RS09500 (WP_043108440.1, 1288 aa)
- PurL2, Phosphoribosylformylglycinamidine (FGAM) synthase, glutamine amidotransferase domain (COG0047; EC 6.3.5.3): EBS_RS09500 (WP_043108440.1, 1288 aa)
- PurM, Phosphoribosylaminoimidazole (AIR) synthetase (COG0150; EC 6.3.3.1): EBS_RS03830 (WP_043107422.1, 352 aa)
- PurK, Phosphoribosylaminoimidazole carboxylase (NCAIR synthetase) (COG0026; EC 6.3.4.18): EBS_RS03565 (WP_043107359.1, 385 aa)
- PurE, Phosphoribosylcarboxyaminoimidazole (NCAIR) mutase (COG0041; EC 5.4.99.18): EBS_RS03560 (WP_043107358.1, 170 aa)
- PurC, Phosphoribosylaminoimidazole-succinocarboxamide (SAICAR) synthase (COG0152; EC 6.3.2.6): EBS_RS09790 (WP_043108483.1, 294 aa)
- PurB, Adenylosuccinate lyase (COG0015; EC 4.3.2.2): EBS_RS05665 (WP_043107727.1, 455 aa)
- PurH, Phosphoribosylaminoimidazolecarboxamide formyltransferase (AICAR transformylase) (COG0138; EC 2.1.2.3): EBS_RS10265 (WP_043109694.1, 520 aa)
- PurA, Adenylosuccinate synthase (COG0104; EC 6.3.4.4): EBS_RS04445 (WP_043107554.1, 430 aa)
- GuaB, IMP dehydrogenase/GMP reductase (COG0516; EC 1.1.1.205): EBS_RS07315 (WP_043109441.1, 490 aa)
- GuaA1, GMP synthase, glutamine amidotransferase domain (COG0518; EC 6.3.5.2): EBS_RS07310 (WP_043108021.1, 525 aa)
- GuaA2, GMP synthase, PP-ATPase domain/subunit (COG0519; EC 6.3.5.2): EBS_RS07310 (WP_043108021.1, 525 aa)
Not found in this genome: PurT (COG0027), PurU (COG0788), PurS (COG1828), PurP (COG1759), PurO (COG3363)
